Circadian rhythm - plant - Diospyros lotus (date-plum)
KEGG pathway dlt04712
Organism: Diospyros lotus (date-plum) (Eukaryotes > Plants > Eudicots > Ebony family)
Derived from the reference map by orthology, which does not show that the pathway is active here.
Only part of this genome's gene assignments is listed here.
Class: Organismal Systems > Environmental adaptation

The circadian system is an endogenous rhythm with the period of about 24 hours to provide temporal organization of biological activity. In Arabidopsis the circadian oscillator at the core of this system is composed of the interlocked feedback loop formed by the major transcriptional factors CCA1 (circadian clock associated), LHY (late elongated hypocotyl) and TOC1 (timing of cab), a pseudo response regulator (PRR). The morning-expressed CCA1/LHY Myb transcription factors suppress TOC1 expression by binding to its promoter. Moreover, CCA1/LHY activates the expression of PRR7/9 in the morning and then PRR7/9 repress the transcription of CCA1/LHY during the rest of the day. By contrast, the evening-expressed TOC1 activates the expression of CCA1/LHY.

Interactions and regulation (reference wiring, genes placed by orthology):
- Key: -> activation, -| inhibition, => induced expression, =| repressed expression, --- binding, -+- dissociation, ..> indirect effect, -/- lost interaction, ... state change.
- 127799611 [PHYB] ... 127799611 [PHYB]
- the complex of 127799611 [PHYB] + 127809790 [PIF3] => 127786680 [LHY]
- 127786680 [LHY] =| 127792956 [TOC1]; 127809568 [TCP21]
- 127792956 [TOC1] -| 127809568 [TCP21]
- 127792956 [TOC1] =| 127800074 [GI]
- 127809790 [PIF3] --- 127799611 [PHYB]
- 127799710 [PRR7] =| 127786680 [LHY]
- 127810321 [PHYA] ... 127810321 [PHYA]
- 127809790 [PIF3] --- 127810321 [PHYA]
- 127807987 [CRY1]/127800175 [CRY2] -| 127811378 [RFWD2]; the complex of 127811378 [RFWD2] + 127812429 [SPA1_2]
- the complex of 127811378 [RFWD2] + 127812429 [SPA1_2] -| 127812474 [HY5] (ubiquitination)
- 127811378 [RFWD2] -| 127800074 [GI] (ubiquitination)
- 127800074 [GI] -> the complex of 127810063 [FKF1] + 127800074 [GI]; 127800074 [GI]
- 127800074 [GI] => 127803598 [CO]
- 127800074 [GI] -| 127792956 [TOC1] (ubiquitination)
- 127803598 [CO] => 127794646 [FT]

Genes:
- 127790242: chalcone synthase 3-like [K00660; EC 2.3.1.74]
- 127804005: chalcone synthase-like [K00660; EC 2.3.1.74]
- 127802427: putative casein kinase II subunit beta-4 [K03115]
- 127811378: E3 ubiquitin-protein ligase COP1-like [K10143; EC 2.3.2.27]
- 127810063: flavin-binding kelch repeat F-box protein 1 [K12116]
- 127807987: cryptochrome 1 [K12118]
- 127800175: cryptochrome 2 [K12119]
- 127810321: phytochrome A1-like [K12120]
- 127799611: phytochrome B [K12121]
- 127800074: GIGANTEA [K12124]
- 127809790: transcription factor PIF3-like [K12126]
- 127792956: pseudo-response regulator 1 [K12127]
- 127799710: two-component response regulator-like APRR7 isoform X1 [K12129]
- 127786680: protein LATE ELONGATED HYPOCOTYL isoform X1 [K12133]
- 127803598: zinc finger protein CONSTANS [K12135]
- 127809568: transcription factor TCP21 (protein CCA1 HIKING EXPEDITION) [K16221]
- 127794646: protein HEADING DATE 3A-like [K16223]
- 127812429: protein suppressor of PHYA-105 1 and protein SPA1-related 2 [K16240]
- 127812474: transcription factor HY5 [K16241]
